DNA replication in Tepidiforma thermophila

Class: Genetic information processing. Proteins placed by automatic annotation (unreviewed entries).

Member: ribonucleoside-diphosphate reductase (EC 1.17.4.1). Genes: A9A59_2371 (A0A2A9HJC7)
  a 2'-deoxyribonucleoside 5'-diphosphate + [thioredoxin]-disulfide + H2O = a ribonucleoside 5'-diphosphate + [thioredoxin]-dithiol [RHEA:23252]
